Organism: Bacillus taeanensis. Proteins placed by automatic annotation (unreviewed entries).

Member: thymidylate synthase (EC 2.1.1.45). Genes: thyA (DS031_11265, A0A366XZA6)
  dUMP + (6R)-5,10-methylene-5,6,7,8-tetrahydrofolate = 7,8-dihydrofolate + dTMP [RHEA:12104]

Pathway: dTTP biosynthesis (pyrimidine metabolism) in Bacillus taeanensis.
